UDP-alpha-D-xylose biosynthesis in Caballeronia ptereochthonis

Class: Nucleotide-sugar biosynthesis. Proteins placed by automatic annotation (unreviewed entries).

Other members. Genes: AWB83_01786 (A0A158AFX3)
